L-lysine biosynthesis via DAP pathway in Candidatus Methanobinarius endosymbioticus

Class: Amino-acid biosynthesis. Proteins placed by automatic annotation (unreviewed entries).

Sub-pathway: (S)-tetrahydrodipicolinate from L-aspartate
Step 1 of 4: aspartate kinase (EC 2.7.2.4). Genes: ALNOE001_01820 (A0A366MFR1)
  L-aspartate + ATP = 4-phospho-L-aspartate + ADP [RHEA:23776]
Step 2 of 4: aspartate-semialdehyde dehydrogenase (EC 1.2.1.11). Genes: asd_1 (ALNOE001_01850, A0A366MFC3)
  L-aspartate 4-semialdehyde + phosphate + NADP(+) = 4-phospho-L-aspartate + NADPH + H(+) [RHEA:24284]
Step 3 of 4: 4-hydroxy-tetrahydrodipicolinate synthase (EC 4.3.3.7). Genes: dapA (ALNOE001_01830, A0A366ME38)
  L-aspartate 4-semialdehyde + pyruvate = (2S,4S)-4-hydroxy-2,3,4,5-tetrahydrodipicolinate + H2O + H(+) [RHEA:34171]
Step 4 of 4: 4-hydroxy-tetrahydrodipicolinate reductase (EC 1.17.1.8). Genes: dapB (ALNOE001_01840, A0A366MGD3)
  (S)-2,3,4,5-tetrahydrodipicolinate + NADP(+) + H2O = (2S,4S)-4-hydroxy-2,3,4,5-tetrahydrodipicolinate + NADPH + H(+) [RHEA:35331]
  (S)-2,3,4,5-tetrahydrodipicolinate + NAD(+) + H2O = (2S,4S)-4-hydroxy-2,3,4,5-tetrahydrodipicolinate + NADH + H(+) [RHEA:35323]

Sub-pathway: DL-2,6-diaminopimelate from (S)-tetrahydrodipicolinate
Step 1 of 1: diaminopimelate dehydrogenase (EC 1.4.1.16). Genes: ALNOE001_11680 (A0A366MA43)
  meso-2,6-diaminopimelate + NADP(+) + H2O = (S)-2-amino-6-oxoheptanedioate + NH4(+) + NADPH + H(+) [RHEA:13561]

Sub-pathway: L-lysine from DL-2,6-diaminopimelate
Step 1 of 1: diaminopimelate decarboxylase (EC 4.1.1.20). Genes: lysA (ALNOE001_16630, A0A366M918)
  meso-2,6-diaminopimelate + H(+) = L-lysine + CO2 [RHEA:15101]
